Organism: Chinchilla lanigera
Source: Rat Genome Database Pathway Ontology annotations
Evidence codes: ISO sequence orthology

Genes annotated directly: ISO from SMPDB (16):
- Hars1 (histidyl-tRNA synthetase 1)
- Aldh3a1 (aldehyde dehydrogenase 3 family member A1)
- Aldh2 (aldehyde dehydrogenase 2 family member)
- Maoa (amine oxidase [flavin-containing] A)
- Hnmt (histamine N-methyltransferase)
- Hars2 (histidyl-tRNA synthetase 2, mitochondrial)
- Hal (histidine ammonia-lyase)
- Prmt3 (protein arginine methyltransferase 3)
- Amdhd1 (amidohydrolase domain containing 1)
- Hdc (histidine decarboxylase)
- Carns1 (carnosine synthase 1)
- Cndp2 (carnosine dipeptidase 2)
- Uroc1 (urocanate hydratase 1)
- Cndp1 (carnosine dipeptidase 1)
- Ftcd (formimidoyltransferase cyclodeaminase)
- Aoc1 (amine oxidase copper containing 1)

Pathway: histidine metabolic pathway
Those metabolic reactions involved in the synthesis, utilization and/or degradation of histidine, an essential amino acid which can act as either a proton donor or a proton acceptor. While the synthesis and degradation pathways of histidine are present in microorganisms, histidine can be acted upon by eukaryotic enzymes. Histidine is the precursor of histamine, is involved in immune responses and also acts as a neurotransmitter.
Identifier: PW:0000051
Parent terms: is a hydrophilic amino acid metabolic pathway; is a amino acid metabolic pathway (KEGG)
